NAD(+) biosynthesis in Photobacterium marinum

Class: Cofactor biosynthesis. Proteins placed by automatic annotation (unreviewed entries).

Sub-pathway: iminoaspartate from L-aspartate (oxidase route)
Step 1 of 1: L-aspartate oxidase (EC 1.4.3.16). Genes: C942_01144 (L8J991)
  L-aspartate + O2 = iminosuccinate + H2O2 [RHEA:25876]

Sub-pathway: nicotinate D-ribonucleotide from nicotinate
Step 1 of 1: nicotinate phosphoribosyltransferase (EC 6.3.4.21). Genes: pncB (C942_02377, L8JAI4), C942_04211 (L8JE15)
  5-phospho-alpha-D-ribose 1-diphosphate + nicotinate + ATP + H2O = nicotinate beta-D-ribonucleotide + ADP + phosphate + diphosphate [RHEA:36163]

Sub-pathway: deamido-NAD(+) from nicotinate D-ribonucleotide
Step 1 of 1: nicotinate-nucleotide adenylyltransferase (EC 2.7.7.18). Genes: C942_00826 (L8JAE7)
  nicotinate beta-D-ribonucleotide + ATP + H(+) = deamido-NAD(+) + diphosphate [RHEA:22860]

Sub-pathway: NAD(+) from deamido-NAD(+) (ammonia route)
Step 1 of 1: NAD(+) synthase (EC 6.3.1.5). Genes: nadE (C942_00825, L8JA73), C942_00229 (L8JGC3)
  deamido-NAD(+) + NH4(+) + ATP = AMP + diphosphate + NAD(+) + H(+) [RHEA:21188]

Sub-pathway: quinolinate from iminoaspartate
Step 1 of 1: quinolinate synthase (EC 2.5.1.72). Genes: nadA (C942_01346, L8JIY7)
  iminosuccinate + dihydroxyacetone phosphate = quinolinate + phosphate + 2 H2O + H(+) [RHEA:25888]

Not placed at a step:
Other members. Genes: C942_04834 (L8JFW1)
